TRNA-queuosine biosynthesis in Bifidobacterium avesanii

Class: tRNA modification. Proteins placed by automatic annotation (unreviewed entries).

Member: tRNA-guanosine(34) preQ1 transglycosylase (EC 2.4.2.29). Genes: tgt (GFD22_02445, A0A7K3TFI2)
  7-aminomethyl-7-carbaguanine + guanosine(34) in tRNA = 7-aminomethyl-7-carbaguanosine(34) in tRNA + guanine [RHEA:24104]
